# Cell division > cytokinesis > phragmoplast microtubule organization

Organism: Chenopodium quinoa
Source: MapMan bin assignment (MapMan store resource 546)

Cell division > cytokinesis > phragmoplast microtubule organization > microtubule plus-end-tracking protein (EB1) (5):
- aur62003934-ra
- aur62008385-ra
- aur62021713-ra
- aur62038252-ra
- aur62043036-ra

Cell division > cytokinesis > phragmoplast microtubule organization > Kinesin-12-regulating protein kinase (TIO) (5):
aur62006100-ra, aur62006364-ra, aur62008741-ra, aur62019393-ra, aur62029697-ra

Cell division > cytokinesis > phragmoplast microtubule organization > protein kinase (RUK) (2):
- aur62040726-ra
- aur62040385-ra

Cell division > cytokinesis > phragmoplast microtubule organization > microtubule-based motor protein (Kinesin-10) (2):
aur62002162-ra, aur62015547-ra

Cell division > cytokinesis > phragmoplast microtubule organization > microtubule-associated protein (MAP65-3) (2):
- aur62004222-ra
- aur62013626-ra

Cell division > cytokinesis > phragmoplast microtubule organization > microtubule-associated protein (MAP65-2) (2):
- aur62015882-ra
- aur62020341-ra

Cell division > cytokinesis > phragmoplast microtubule organization > regulatory protein (Kinesin-12) of phragmoplast integrity (2):
aur62011421-ra aur62016639-ra

Identifier: 13.4.3
Parent bin: Cell division > cytokinesis
Child terms with annotated genes: Cell division > cytokinesis > phragmoplast microtubule organization > microtubule plus-end-tracking protein (EB1) (5); Cell division > cytokinesis > phragmoplast microtubule organization > Kinesin-12-regulating protein kinase (TIO) (5); Cell division > cytokinesis > phragmoplast microtubule organization > protein kinase (RUK) (2); Cell division > cytokinesis > phragmoplast microtubule organization > microtubule-based motor protein (Kinesin-10) (2); Cell division > cytokinesis > phragmoplast microtubule organization > microtubule-associated protein (MAP65-3) (2); Cell division > cytokinesis > phragmoplast microtubule organization > microtubule-associated protein (MAP65-2) (2); Cell division > cytokinesis > phragmoplast microtubule organization > regulatory protein (Kinesin-12) of phragmoplast integrity (2)
